L-tryptophan biosynthesis in Actinomycetospora corticicola

Class: Amino-acid biosynthesis. Proteins placed by automatic annotation (unreviewed entries).

Sub-pathway: L-tryptophan from chorismate
Step 1 of 5: anthranilate synthase (EC 4.1.3.27). Genes: trpE (BJ983_001435, A0A7Y9J4Q4)
  chorismate + L-glutamine = anthranilate + pyruvate + L-glutamate + H(+) [RHEA:21732]
Step 2 of 5: anthranilate phosphoribosyltransferase (EC 2.4.2.18). Genes: trpD (BJ983_001979, A0A7Y9DUR7)
  N-(5-phospho-beta-D-ribosyl)anthranilate + diphosphate = 5-phospho-alpha-D-ribose 1-diphosphate + anthranilate [RHEA:11768]
Step 4 of 5: indole-3-glycerol-phosphate synthase (EC 4.1.1.48). Genes: trpC (BJ983_001437, A0A7Y9J4S2)
  1-(2-carboxyphenylamino)-1-deoxy-D-ribulose 5-phosphate + H(+) = (1S,2R)-1-C-(indol-3-yl)glycerol 3-phosphate + CO2 + H2O [RHEA:23476]
Step 5 of 5: tryptophan synthase (EC 4.2.1.20). Genes: trpA (BJ983_001439, A0A7Y9DTQ5), trpB (BJ983_001438, A0A7Y9DTX3), trpB (BJ983_001517, A0A7Y9DTZ3)
  (1S,2R)-1-C-(indol-3-yl)glycerol 3-phosphate + L-serine = D-glyceraldehyde 3-phosphate + L-tryptophan + H2O [RHEA:10532]
